Organism: Plantibacter flavus. Proteins placed by automatic annotation (unreviewed entries).

Member: pyridoxal 5'-phosphate synthase (glutamine hydrolyzing) (EC 4.3.3.6). Genes: pdxS (EDD42_1906, A0A3N2C2T4)
  aldehydo-D-ribose 5-phosphate + D-glyceraldehyde 3-phosphate + L-glutamine = pyridoxal 5'-phosphate + L-glutamate + phosphate + 3 H2O + H(+) [RHEA:31507]
Member: pyridoxal 5'-phosphate synthase (glutamine hydrolyzing) (EC 4.3.3.6); glutaminase (EC 3.5.1.2). Genes: pdxT (EDD42_1907, A0A3N2C2U3)
  aldehydo-D-ribose 5-phosphate + D-glyceraldehyde 3-phosphate + L-glutamine = pyridoxal 5'-phosphate + L-glutamate + phosphate + 3 H2O + H(+) [RHEA:31507]
  L-glutamine + H2O = L-glutamate + NH4(+) [RHEA:15889]

Pathway: pyridoxal 5'-phosphate biosynthesis (cofactor biosynthesis) in Plantibacter flavus.
